D-alanine biosynthesis in Candidatus Defluviicoccus seviourii

Class: Amino-acid biosynthesis. Proteins placed by automatic annotation (unreviewed entries).

Sub-pathway: D-alanine from L-alanine
Step 1 of 1: alanine racemase (EC 5.1.1.1). Genes: alr (DF3PA_50018, A0A564WGD8)
  L-alanine = D-alanine [RHEA:20249]
